Organism: Allium sativum
Source: MapMan bin assignment (PLAZA 5.0)

Polymerase alpha complex (3):
Asa6G01461, Asa1G02572, Asa6G04199

Polymerase delta complex (17):
Asa7G07744, Asa0G02189, Asa5G04673, Asa4G03448, Asa7G06949, Asa8G03397, Asa3G00238, Asa6G01083, Asa8G05372, Asa6G05999, Asa7G01662, Asa8G01080, Asa7G01665, Asa3G02981, Asa3G02982, Asa4G05476, Asa5G04674

Polymerase epsilon complex (8):
Asa2G05234, Asa2G06214, Asa3G02198, Asa4G00022, Asa5G03581, Asa6G05816, Asa7G05568, Asa7G06918

Platform (9):
Asa7G01945, Asa7G07017, Asa2G06110, Asa3G03675, Asa2G02077, Asa2G06745, Asa4G04640, Asa5G03618, Asa2G02074

Binding RPA complex (28):
Asa0G03488, Asa0G04028, Asa1G00679, Asa1G02176, Asa1G02789, Asa1G04238, Asa2G00055, Asa2G00139, Asa2G01251, Asa2G04493, Asa2G04618, Asa2G04892, Asa2G06718, Asa2G07485, Asa3G03533, Asa4G00016, Asa4G00443, Asa4G06498, Asa4G06556, Asa6G04288, Asa6G05079, Asa6G06574, Asa7G02284, Asa7G02738, Asa7G02823,
Asa7G05872, Asa8G00641, Asa8G06220

MapMan bin: Cell cycle organisation > DNA replication > elongation
Identifier: 13.2.3
Parent bin: Cell cycle organisation > DNA replication
Child terms with annotated genes: Cell cycle organisation > DNA replication > elongation > DNA polymerase alpha complex (3); Cell cycle organisation > DNA replication > elongation > DNA polymerase delta complex (17); Cell cycle organisation > DNA replication > elongation > DNA polymerase epsilon complex (8); Cell cycle organisation > DNA replication > elongation > DNA-tracking platform (9); Cell cycle organisation > DNA replication > elongation > single-stranded-DNA binding RPA complex (28)
